One subsystem of ccrgem Chondrus 1.3, a genome-scale metabolic model of Chondrus crispus: 6 reactions and 65 genes.

- nicotinamide + H2O => ammonium + nicotinate in the cytosol. Nicotinamide amidohydrolase, encoded by CHC_T00004131001_1.
- 5-phospho-α-D-ribose 1-diphosphate + nicotinate + H2O + ATP => phosphate + diphosphate + ADP + β-nicotinate D-ribonucleotide in the cytosol. Nicotinate D-ribonucleotide:pyrophosphate phosphoribosyltransferase, encoded by CHC_T00004416001_1.
- H2O + ATP + nicotinate adenine dinucleotide + L-glutamine => AMP + H+ + diphosphate + NAD+ + L-glutamate in the cytosol. glutamine-dependent NAD synthetase, encoded by (CHC_T00008954001) or (CHC_T00008954001_1).
- ATP + β-D-ribosylnicotinate => β-nicotinate D-ribonucleotide + ADP + H+ in the cytosol. rxn02401, encoded by (CHC_T00008019001_1) or (CHC_T00009119001_1) or (CHC_T00008932001_1) or (CHC_T00007870001_1) or (CHC_T00009267001_1) or (CHC_T00009300001_1) or (CHC_T00008702001_1) or (CHC_T00008503001_1) or (CHC_T00008731001_1) or (CHC_T00009344001_1) or (CHC_T00008716001_1) or (CHC_T00009299001_1) or (CHC_T00008700001_1) or (CHC_T00008284001_1) or (CHC_T00008711001_1) or (CHC_T00009481001_1) or (CHC_T00008310001_1) or (CHC_T00008964001_1) or (CHC_T00008904001_1) or (CHC_T00000777001_1) or (CHC_T00006889001_1) or (CHC_T00004793001_1) or (CHC_T00000891001_1) or (CHC_T00008508001_1) or (CHC_T00009163001_1) or (CHC_T00008949001_1) or (CHC_T00008979001_1) or (CHC_T00008548001_1) or (CHC_T00008793001_1) or (CHC_T00008885001_1) or (CHC_T00009536001_1) or (CHC_T00009092001_1) or (CHC_T00009038001_1) or (CHC_T00008708001_1) or (CHC_T00008638001_1) or (CHC_T00009315001_1) or (CHC_T00009573001_1) or (CHC_T00008817001_1) or (CHC_T00009203001_1) or (CHC_T00008462001_1) or (CHC_T00008959001_1) or (CHC_T00008833001_1) or (CHC_T00009242001_1) or (CHC_T00009439001_1) or (CHC_T00010324001_1) or (CHC_T00008532001_1) or (CHC_T00008435001_1) or (CHC_T00002425001_1) or (CHC_T00008541001_1) or (CHC_T00008388001_1) or (CHC_T00009317001_1) or (CHC_T00008625001_1) or (CHC_T00009286001_1) or (CHC_T00008682001_1) or (CHC_T00008925001_1) or (CHC_T00003488001_1) or (CHC_T00009517001_1) or (CHC_T00008389001_1).
- H2O + NAD+ => AMP + 2 H+ + β-nicotinamide D-ribonucleotide in the cytosol. NAD+ phosphohydrolase, encoded by CHC_T00000276001_1.
- H2O + β-nicotinamide D-ribonucleotide => 1-(β-D ribofuranosyl)nicotinamide + phosphate in the cytosol. Nicotinamide ribonucleotide phosphohydrolase, encoded by (CHC_T00000267001_1) or (CHC_T00008300001_1).

Genes: CHC_T00004131001_1, CHC_T00008954001, CHC_T00008954001_1, CHC_T00004416001_1, CHC_T00008019001_1, CHC_T00009119001_1, CHC_T00008932001_1, CHC_T00007870001_1, CHC_T00009267001_1, CHC_T00009300001_1, CHC_T00008702001_1, CHC_T00008503001_1, CHC_T00008731001_1, CHC_T00009344001_1, CHC_T00008716001_1, CHC_T00009299001_1, CHC_T00008700001_1, CHC_T00008284001_1, CHC_T00008711001_1, CHC_T00009481001_1, CHC_T00008310001_1, CHC_T00008964001_1, CHC_T00008904001_1, CHC_T00000777001_1, CHC_T00006889001_1, CHC_T00004793001_1, CHC_T00000891001_1, CHC_T00008508001_1, CHC_T00009163001_1, CHC_T00008949001_1, CHC_T00008979001_1, CHC_T00008548001_1, CHC_T00008793001_1, CHC_T00008885001_1, CHC_T00009536001_1, CHC_T00009092001_1, CHC_T00009038001_1, CHC_T00008708001_1, CHC_T00008638001_1, CHC_T00009315001_1, CHC_T00009573001_1, CHC_T00008817001_1, CHC_T00009203001_1, CHC_T00008462001_1, CHC_T00008959001_1, CHC_T00008833001_1, CHC_T00009242001_1, CHC_T00009439001_1, CHC_T00010324001_1, CHC_T00008532001_1, CHC_T00008435001_1, CHC_T00002425001_1, CHC_T00008541001_1, CHC_T00008388001_1, CHC_T00009317001_1, CHC_T00008625001_1, CHC_T00009286001_1, CHC_T00008682001_1, CHC_T00008925001_1, CHC_T00003488001_1, CHC_T00009517001_1, CHC_T00008389001_1, CHC_T00000276001_1, CHC_T00000267001_1, CHC_T00008300001_1

Subsystem: pyridine nucleotide cycling (plants)